Biotin metabolism in Coraliomargarita sp. CAG:312 (metagenomic species pangenome msp_0503)
Subsystem of Gut microbiome atlas model msp_0503, a genome-scale metabolic model of Coraliomargarita sp. CAG:312 (metagenomic species pangenome msp_0503). It holds 5 reactions.
The model file names no subsystems; reactions are grouped by the subsystem or pathway that their identifiers have in BiGG, VMH, KEGG or MetaCyc, so a group may be only a fragment of its pathway.

1. Biotin:CoA ligase (AMP-forming), EC 6.2.1.11, 6.3.4.9, 6.3.4.10, 6.3.4.11, 6.3.4.15
   PPi + Biotinyl-5-AMP => ATP + H+ + BIOT  (cytosol)

2. 7,8-Diaminononanoate:carbon-dioxide cyclo-ligase, EC 6.3.3.3
   ATP + CO2 + 7-8-Diaminononanoate => ADP + Phosphate + 3 H+ + Dethiobiotin  (cytosol)

3. 6-Carboxyhexanoyl-CoA:L-alanine C-carboxyhexanoyltransferase, EC 2.3.1.47
   L-Alanine + H+ + Pimeloyl-CoA => CoA + CO2 + 8-Amino-7-oxononanoate  (cytosol)

4. S-Adenosyl-L-methionine:8-amino-7-oxononanoate aminotransferase, EC 2.6.1.62
   7-8-Diaminononanoate + S-Adenosyl-4-methylthio-2-oxobutanoate => S-Adenosyl-L-methionine + 8-Amino-7-oxononanoate  (cytosol)

5. Biotinyl-5'-AMP:apo-[carboxylase] ligase (AMP-forming), EC 6.3.4.9, 6.3.4.10, 6.3.4.11, 6.3.4.15
   Biotinyl-5-AMP + Apo-[carboxylase] => AMP + Holo-[carboxylase]  (cytosol)